TRNA-queuosine biosynthesis in Bifidobacterium aemilianum

Class: tRNA modification. Proteins placed by automatic annotation (unreviewed entries).

Member: tRNA-guanosine(34) preQ1 transglycosylase (EC 2.4.2.29). Genes: tgt (CRD60_04230, A0A366K9G4)
  7-aminomethyl-7-carbaguanine + guanosine(34) in tRNA = 7-aminomethyl-7-carbaguanosine(34) in tRNA + guanine [RHEA:24104]
